Organism: Tarenaya hassleriana
Source: MapMan bin assignment (PLAZA 5.0)

Hexose transporter (4):
THA.LOC104811109 THA.LOC104812526 THA.LOC104820942 THA.LOC104826138

Hexose transporter (1):
THA.LOC104827216

Inositol transporter (3):
THA.LOC104812778 THA.LOC104812676 THA.LOC104802306

Monosaccharide transporter (3):
THA.LOC104812001, THA.LOC104813741, THA.LOC104819694

Monosaccharide transporter (24):
THA.LOC104803111, THA.LOC104805848, THA.LOC104805849, THA.LOC104805850, THA.LOC104805852, THA.LOC104805853, THA.LOC104805861, THA.LOC104806302, THA.LOC104806303, THA.LOC104809058, THA.LOC104812965, THA.LOC104813082, THA.LOC104813831, THA.LOC104817540, THA.LOC104817862, THA.LOC104818672, THA.LOC104818673, THA.LOC104818834, THA.LOC104821012, THA.LOC104821020, THA.LOC104821045, THA.LOC104821706, THA.LOC104821876, THA.LOC104824561

Monosaccharide transporter (22):
THA.LOC104800660, THA.LOC104800719, THA.LOC104800767, THA.LOC104800778, THA.LOC104800791, THA.LOC104802762, THA.LOC104804011, THA.LOC104804697, THA.LOC104807032, THA.LOC104808663, THA.LOC104808928, THA.LOC104809026, THA.LOC104809027, THA.LOC104809095, THA.LOC104809096, THA.LOC104809544, THA.LOC104815239, THA.LOC104818315, THA.LOC104818775, THA.LOC104819373, THA.LOC104822298, THA.LOC109117168

Polyol/monosaccharide transporter (13):
THA.LOC104804556 THA.LOC104804912 THA.LOC104804913 THA.LOC104804914 THA.LOC104807103 THA.LOC104807327 THA.LOC104807328 THA.LOC104807443 THA.LOC104807444 THA.LOC104811112 THA.LOC104814497 THA.LOC104819601 THA.LOC104819792

MapMan bin: Solute transport > carrier-mediated transport > MFS superfamily > SP family
Identifier: 24.2.2.1
Parent bin: Solute transport > carrier-mediated transport > MFS superfamily
Child terms with annotated genes: Solute transport > carrier-mediated transport > MFS superfamily > SP family > hexose transporter (SGB/GlcT) (4); Solute transport > carrier-mediated transport > MFS superfamily > SP family > hexose transporter (VGT) (1); Solute transport > carrier-mediated transport > MFS superfamily > SP family > inositol transporter (INT) (3); Solute transport > carrier-mediated transport > MFS superfamily > SP family > monosaccharide transporter (AZT) (3); Solute transport > carrier-mediated transport > MFS superfamily > SP family > monosaccharide transporter (ERD6) (24); Solute transport > carrier-mediated transport > MFS superfamily > SP family > monosaccharide transporter (STP) (22); Solute transport > carrier-mediated transport > MFS superfamily > SP family > polyol/monosaccharide transporter (PLT) (13)
